Receptor: SERK1
Organism: Arabidopsis thaliana
Protein name: Somatic embryogenesis receptor kinase 1

Ligands in cell-cell communication lists:
- AT1G24140: listed by PlantPhoneDB; from orthologs
- AT1G59970: listed by PlantPhoneDB; from orthologs
- IDA (Protein IDA): listed by PlantPhoneDB; from STRING
- MMP: listed by PlantPhoneDB; from orthologs